A KEGG organism pathway
Organism: Candidatus Liberibacter solanacearum (Prokaryotes > Bacteria > Alphaproteobacteria > Liberibacter)
Derived from the reference map by orthology, which does not show that the pathway is active here.

Reaction sequence 1 (genes listed for only part of it)
1. Acetyl-CoA + Oxaloacetate <=> Citrate. Citrate + CoA <=> Acetyl-CoA + H2O + Oxaloacetate (R00351, EC 2.3.3.1). Catalysed by citrate synthase: CKC_02370.
2. Citrate <=> cis-Aconitate. Citrate <=> cis-Aconitate + H2O (R01325, EC 4.2.1.3). Catalysed by aconitate hydratase: CKC_01755.
3. cis-Aconitate <=> Isocitrate. Isocitrate <=> cis-Aconitate + H2O (R01900, EC 4.2.1.3). Catalysed by aconitate hydratase: CKC_01755.
4. Isocitrate => Glyoxylate. Reaction R00479. No gene is listed for this step.
5. Acetyl-CoA + Glyoxylate => (S)-Malate. Reaction R00472 or R00473 then R10612. No gene is listed for this step.
6. (S)-Malate <=> Oxaloacetate. (S)-Malate + NAD+ <=> Oxaloacetate + NADH + H+ (R00342, EC 1.1.1.37). Catalysed by malate dehydrogenase: CKC_03190.

Further reactions
* Glycine => L-Serine. 5,10-Methylenetetrahydrofolate + Glycine + H2O <=> Tetrahydrofolate + L-Serine (R00945, EC 2.1.2.1). Catalysed by glycine hydroxymethyltransferase: CKC_02395.
* Glycine => Ammonia. Glycine + Tetrahydrofolate + NAD+ <=> 5,10-Methylenetetrahydrofolate + Ammonia + CO2 + NADH + H+ (R01221, EC 1.4.1.27). Catalysed by dihydrolipoyl dehydrogenase: CKC_03215, CKC_02320.
* L-Glutamate => L-Glutamine. ATP + L-Glutamate + Ammonia <=> ADP + Orthophosphate + L-Glutamine (R00253, EC 6.3.1.2). Catalysed by glutamine synthetase: CKC_02760, CKC_05190.
* N-Formylderivatives => Formate. 10-Formyltetrahydrofolate + H2O <=> Formate + Tetrahydrofolate (R00944, EC 3.5.1.10). Catalysed by formyltetrahydrofolate deformylase: CKC_04550.

Name of this pathway: Glyoxylate and dicarboxylate metabolism - Candidatus Liberibacter solanacearum
KEGG pathway lso00630
Class: Metabolism > Carbohydrate metabolism
